One subsystem of AGORA2 Longicatena caecimuris DSM 29481, a genome-scale metabolic model of Longicatena caecimuris DSM 29481, version 2.01: 8 reactions and 7 genes.
Reactions are grouped by the subsystem they have in other AGORA2 strains.

- apoprotein + CoA -> acyl carrier protein + H+ + adenosine 3,5-bismonophosphate(4-) in the cytoplasm. acyl-carrier protein synthase (EC 2.7.8.7), encoded by Longicatena_caecimuris_DSM_29481__.RAST.CDS.448.
- 2-Dehydropantoate + H+ + NADPH <-> NADP+ + (R)-Pantoate in the cytoplasm. 2 dehydropantoate 2 reductase (EC 1.1.1.169), encoded by Longicatena_caecimuris_DSM_29481__.RAST.CDS.1605 or Longicatena_caecimuris_DSM_29481__.RAST.CDS.1702.
- ATP + (R)-Pantothenate -> D-4-Phosphopantothenate + ADP + H+ in the cytoplasm. Pantothenate Kinase (EC 2.7.1.33), encoded by Longicatena_caecimuris_DSM_29481__.RAST.CDS.471.
- D-4-Phosphopantothenate + ATP + L-cysteine -> N-((R)-4-Phosphopantothenoyl)-L-cysteine + AMP + H+ + Diphosphate in the cytoplasm. Phosphopantothenate-Cysteine Ligase (EC 6.3.2.-, 6.3.2.5), encoded by Longicatena_caecimuris_DSM_29481__.RAST.CDS.470.
- N-((R)-4-Phosphopantothenoyl)-L-cysteine + H+ -> CO2 + Pantetheine 4-phosphate in the cytoplasm. Phosphopantothenoylcysteine Decarboxylase (EC 4.1.1.36), encoded by Longicatena_caecimuris_DSM_29481__.RAST.CDS.470 and Longicatena_caecimuris_DSM_29481__.RAST.CDS.470.
- ATP + H+ + Pantetheine 4-phosphate -> Dephospho-CoA + Diphosphate in the cytoplasm. Phosphopantetheine Adenylyltransferase (Ec 2.7.7.3), encoded by Longicatena_caecimuris_DSM_29481__.RAST.CDS.1753.
- ATP + Dephospho-CoA -> ADP + CoA + H+ in the cytoplasm. Dephospho Coenzyme A Kinase (EC 2.7.1.24), encoded by Longicatena_caecimuris_DSM_29481__.RAST.CDS.2763.
- D-4-Phosphopantothenate + CTP + L-cysteine -> N-((R)-4-Phosphopantothenoyl)-L-cysteine + CMP + H+ + Diphosphate in the cytoplasm. (R)-4-Phosphopantothenate:L-Cysteine Ligase Ec:6.3.2.5, encoded by Longicatena_caecimuris_DSM_29481__.RAST.CDS.470.

Subsystem: CoA synthesis